Lipid metabolism > fatty acid biosynthesis > acetyl-CoA generation > malonyl-CoA decarboxylase
Oropetium thomaeum, MapMan bin assignment (PLAZA 5.0)

Identifier: 5.1.2.4
Parent bin: Lipid metabolism > fatty acid biosynthesis > acetyl-CoA generation

Genes assigned to this bin (1):
- Ot_Chr2_g06000
